Organism: Pseudomonas fluvialis. Proteins placed by automatic annotation (unreviewed entries).

Sub-pathway: iminoaspartate from L-aspartate (oxidase route)
Step 1 of 1: L-aspartate oxidase (EC 1.4.3.16). Genes: HNP49_002305 (A0A7X0ES43)
  L-aspartate + O2 = iminosuccinate + H2O2 [RHEA:25876]

Sub-pathway: quinolinate from iminoaspartate
Step 1 of 1: quinolinate synthase (EC 2.5.1.72). Genes: nadA (HNP49_002231, A0A7X0ES98)
  iminosuccinate + dihydroxyacetone phosphate = quinolinate + phosphate + 2 H2O + H(+) [RHEA:25888]

Sub-pathway: nicotinate D-ribonucleotide from quinolinate
Step 1 of 1: nicotinate-nucleotide diphosphorylase (carboxylating) (EC 2.4.2.19). Genes: HNP49_000197 (A0A7X0BNQ7)
  nicotinate beta-D-ribonucleotide + CO2 + diphosphate = quinolinate + 5-phospho-alpha-D-ribose 1-diphosphate + 2 H(+) [RHEA:12733]

Sub-pathway: deamido-NAD(+) from nicotinate D-ribonucleotide
Step 1 of 1: nicotinate-nucleotide adenylyltransferase (EC 2.7.7.18). Genes: nadD (HNP49_002481, A0A7X0BWE8)
  nicotinate beta-D-ribonucleotide + ATP + H(+) = deamido-NAD(+) + diphosphate [RHEA:22860]

Sub-pathway: NAD(+) from deamido-NAD(+) (ammonia route)
Step 1 of 1: NAD(+) synthase (EC 6.3.1.5). Genes: nadE (HNP49_002299, A0A7X0BVA5)
  deamido-NAD(+) + NH4(+) + ATP = AMP + diphosphate + NAD(+) + H(+) [RHEA:21188]

Pathway: NAD(+) biosynthesis (cofactor biosynthesis) in Pseudomonas fluvialis.
